Ethanolamine degradation in Secundilactobacillus paracollinoides

Class: Amine and polyamine degradation. Proteins placed by automatic annotation (unreviewed entries).

Member: ethanolamine ammonia-lyase (EC 4.3.1.7). Genes: eutB (AYR63_01160, A0A1B2IV16), eutC (AYR63_01155, A0A1B2IV23)
  ethanolamine = acetaldehyde + NH4(+) [RHEA:15313]
